AGORA2 Lachnospiraceae nov ERR2221161: Glycerophospholipid metabolism (part 1 of 2)
Organism: Lachnospiraceae nov ERR2221161
147 reactions and 19 genes.
Reactions are grouped by the subsystem they have in other AGORA2 strains.

reaction | equation | compartment | EC | gene rule | PMID
anteisoheptadecanoyl-UDP-glucosyltransferase (monoglucosyl) | 1,2-Dianteisoheptadecanoyl-sn-glycerol + UDPglucose <-> H+ + Monoglucosyl-1,2 dianteisoheptadecanoylglycerol + UDP | cytoplasm | - | ERR2221161.contigs.RAST.CDS.1018 | -
anteisoheptadecanoyl-UDP-glucosyltransferase (diglucosyl) | Monoglucosyl-1,2 dianteisoheptadecanoylglycerol + UDPglucose <-> Diglucosyl-1,2 dianteisoheptadecanoylglycerol + H+ + UDP | cytoplasm | - | ERR2221161.contigs.RAST.CDS.1018 | -
14-methyl-hexa-decanoyl-ACP[acyl-carrier-protein] transferase | 14-methyl-hexa-decanoyl-ACP + CoA <-> acyl carrier protein + fa12coa,Anteiso-C17:0 CoA Anteisoheptadecanoyl-CoA | cytoplasm | 2.3.1.180 | ERR2221161.contigs.RAST.CDS.1379 | -
2-methylbutanoyl-CoA[acyl-carrier-protein] transferase | 2-methylbutanoyl-CoA(4-) + acyl carrier protein <-> 2-methylbutanoyl-ACP,2-methylbutyryl-ACP + CoA | cytoplasm | 2.3.1.180 | ERR2221161.contigs.RAST.CDS.1379 | -
12-methyl-tetra-decanoyl-ACP[acyl-carrier-protein] transferase | 12-methyl-tetra-decanoyl-ACP + CoA <-> acyl carrier protein + fa4coa,Anteiso-C15:0 CoA Anteisopentadecanoyl-CoA | cytoplasm | 2.3.1.180 | ERR2221161.contigs.RAST.CDS.1379 | -
2-methylpropionyl-CoA[acyl-carrier-protein] transferase | acyl carrier protein + isobutyryl-CoA(4-) <-> 2-methylpropionyl-ACP,isobutyryl-ACP + CoA | cytoplasm | 2.3.1.180 | ERR2221161.contigs.RAST.CDS.1379 | -
14-methyl-pentadecanoyl-ACP[acyl-carrier-protein] transferase | 14-methyl-pentadecanoyl-ACP + CoA <-> acyl carrier protein + fa6coa,Iso-C16:0 CoA Isohexadecanoyl-CoA | cytoplasm | 2.3.1.180 | ERR2221161.contigs.RAST.CDS.1379 | -
15-methyl-hexa-decanoyl-ACP[acyl-carrier-protein] transferase | 15-methyl-hexa-decanoyl-ACP + CoA <-> acyl carrier protein + fa11coa, Iso-C17:0 CoA Isoheptadecanoyl-CoA | cytoplasm | 2.3.1.180 | ERR2221161.contigs.RAST.CDS.1379 | -
13-methyl-tetra-decanoyl-ACP[acyl-carrier-protein] transferase | 13-methyl-tetra-decanoyl-ACP + CoA <-> acyl carrier protein + fa3coa,Iso-C15:0 CoA Isopentadecanoyl-CoA | cytoplasm | 2.3.1.180 | ERR2221161.contigs.RAST.CDS.1379 | -
12-methyl-tridecanoyl-ACP[acyl-carrier-protein] transferase | 12-methyl-tridecanoyl-ACP + CoA <-> acyl carrier protein + fa1coa,Iso-C14:0 CoA Isotetradecanoyl-CoA | cytoplasm | 2.3.1.180 | ERR2221161.contigs.RAST.CDS.1379 | -
3-methylbutanoyl-CoA[acyl-carrier-protein] transferase | acyl carrier protein + Isovaleryl-CoA <-> 3-methylbutanoyl-ACP,isovaleryl-ACP + CoA | cytoplasm | 2.3.1.180 | ERR2221161.contigs.RAST.CDS.1379 | -
hexadecanoyl-ACP[acyl-carrier-protein] transferase | CoA + Palmitoyl-ACP (n-C16:0ACP) <-> acyl carrier protein + Palmitoyl-CoA (n-C16:0CoA) | cytoplasm | 2.3.1.180 | ERR2221161.contigs.RAST.CDS.1379 | -
stearyl-ACP[acyl-carrier-protein] transferase | CoA + Octadecanoyl-ACP (n-C18:0ACP) <-> acyl carrier protein + Stearoyl-CoA (n-C18:0CoA) | cytoplasm | 2.3.1.180 | ERR2221161.contigs.RAST.CDS.1379 | -
tetradecanoyl-ACP[acyl-carrier-protein] transferase | CoA + Myristoyl-ACP (n-C14:0ACP) <-> acyl carrier protein + Tetradecanoyl-CoA (n-C14:0CoA) | cytoplasm | 2.3.1.180 | ERR2221161.contigs.RAST.CDS.1379 | -
myristoyl-1-acylglycerol-3-phosphate O-acyltransferase | 1-tetradecanoyl-sn-glycerol 3-phosphate + Tetradecanoyl-CoA (n-C14:0CoA) -> CoA + 1,2-ditetradecanoyl-sn-glycerol 3-phosphate | cytoplasm | 2.3.1.51 | ERR2221161.contigs.RAST.CDS.475 or ERR2221161.contigs.RAST.CDS.258 | -
CDP-diacylglycerol synthetase (n-C14:0) | CTP + H+ + 1,2-ditetradecanoyl-sn-glycerol 3-phosphate -> CDP-1,2-ditetradecanoylglycerol + Diphosphate | cytoplasm | 2.7.7.41 | ERR2221161.contigs.RAST.CDS.1677 | -
Phosphatidylglycerol synthase (n-C14:0) | CDP-1,2-ditetradecanoylglycerol + Glycerol 3-phosphate -> CMP + H+ + Phosphatidylglycerophosphate (ditetradecanoyl, n-C14:0) | cytoplasm | 2.7.8.5 | ERR2221161.contigs.RAST.CDS.2515 or ERR2221161.contigs.RAST.CDS.1993 | -
phosphatidylglycerol phosphate phosphatase (n-C14:0) | H2O + Phosphatidylglycerophosphate (ditetradecanoyl, n-C14:0) -> Phosphatidylglycerol (ditetradecanoyl, n-C14:0) + phosphate | cytoplasm | 3.1.3.27 | ERR2221161.contigs.RAST.CDS.2120 | -
myristoyl-cardiolipin synthase | 2 Phosphatidylglycerol (ditetradecanoyl, n-C14:0) <-> cardiolipin (tetratetradecanoyl, n-C14:0) + Glycerol | cytoplasm | 2.7.8.- | ERR2221161.contigs.RAST.CDS.1821 or ERR2221161.contigs.RAST.CDS.2451 | -
palmitoyl-cardiolipin synthase | 2 Phosphatidylglycerol (dihexadecanoyl, n-C16:0) <-> cardiolipin (tetrahexadecanoyl, n-C16:0) + Glycerol | cytoplasm | 2.7.8.- | ERR2221161.contigs.RAST.CDS.2451 or ERR2221161.contigs.RAST.CDS.1821 | -
stearoyl-cardiolipin synthase | 2 Phosphatidylglycerol (dioctadecanoyl, n-C18:0) <-> cardiolipin (tetraoctadecanoyl, n-C18:0) + Glycerol | cytoplasm | 2.7.8.- | ERR2221161.contigs.RAST.CDS.1821 or ERR2221161.contigs.RAST.CDS.2451 | -
anteisopentadecanoyl-cardiolipin synthase | 2 Phosphatidylglycerol (12-methyl-tetradecanoyl, anteiso-C15) <-> cardiolipin (12-methyl-tetradecanoyl, anteiso-C15) + Glycerol | cytoplasm | 2.7.8.- | ERR2221161.contigs.RAST.CDS.1821 or ERR2221161.contigs.RAST.CDS.2451 | -
anteisoheptadecanoyl-cardiolipin synthase | 2 Phosphatidylglycerol (14-methyl-hexadecanoyl, anteiso-C17) <-> cardiolipin (14-methyl-hexadecanoyl, anteiso-C17) + Glycerol | cytoplasm | 2.7.8.- | ERR2221161.contigs.RAST.CDS.2451 or ERR2221161.contigs.RAST.CDS.1821 | -
isotetradecanoyl-cardiolipin synthase | 2 Phosphatidylglycerol (12-methyltridecanoyl, iso-C14) <-> cardiolipin (12-methyl-tridecanoyl, iso-C14) + Glycerol | cytoplasm | 2.7.8.- | ERR2221161.contigs.RAST.CDS.1821 or ERR2221161.contigs.RAST.CDS.2451 | -
isopentadecanoyl-cardiolipin synthase | 2 Phosphatidylglycerol (13-methyltetradecanoyl, iso-C15) <-> cardiolipin (13-methyl-tetradecanoyl, iso-C15) + Glycerol | cytoplasm | 2.7.8.- | ERR2221161.contigs.RAST.CDS.2451 or ERR2221161.contigs.RAST.CDS.1821 | -
isohexadecanoyl-cardiolipin synthase | 2 Phosphatidylglycerol (14-methylpentadecanoyl, iso-C16) <-> cardiolipin (14-methyl-pentadecanoyl, iso-C16) + Glycerol | cytoplasm | 2.7.8.- | ERR2221161.contigs.RAST.CDS.1821 or ERR2221161.contigs.RAST.CDS.2451 | -
isoheptadecanoyl-cardiolipin synthase | 2 Phosphatidylglycerol (15-methyl-hexadecanoyl, iso-C17) <-> cardiolipin (15-methyl-hexadecanoyl, iso-C17) + Glycerol | cytoplasm | 2.7.8.- | ERR2221161.contigs.RAST.CDS.1821 or ERR2221161.contigs.RAST.CDS.2451 | -
Glycerol dehydrogenase | Glycerol + NAD+ -> glycerone + H+ + NADH | cytoplasm | 1.1.1.6 | ERR2221161.contigs.RAST.CDS.1607 | -
Glycerol Kinase | ATP + Glycerol -> ADP + Glycerol 3-phosphate + H+ | cytoplasm | 2.7.1.30 | ERR2221161.contigs.RAST.CDS.356 | -
glycerol-3-phosphate acyltransferase (C12:0) | Dodecanoyl-ACP (n-C12:0ACP) + Glycerol 3-phosphate -> 1-acyl-sn-glycerol 3-phosphate(2-) + acyl carrier protein | cytoplasm | 2.3.1.15 | (ERR2221161.contigs.RAST.CDS.1017 or ERR2221161.contigs.RAST.CDS.2454) and ERR2221161.contigs.RAST.CDS.2473 | -
1-tetradecanoyl-sn-glycerol 3-phosphate O-acyltransferase (n-C12:0) | 1-acyl-sn-glycerol 3-phosphate(2-) + Dodecanoyl-ACP (n-C12:0ACP) -> acyl carrier protein + 1,2-didodecanoyl-sn-glycerol 3-phosphate | cytoplasm | 2.3.1.51 | ERR2221161.contigs.RAST.CDS.258 or ERR2221161.contigs.RAST.CDS.475 | -
CDP-diacylglycerol synthetase (n-C12:0) | CTP + H+ + 1,2-didodecanoyl-sn-glycerol 3-phosphate -> CDP-1,2-didodecanoylglycerol + Diphosphate | cytoplasm | 2.7.7.41 | ERR2221161.contigs.RAST.CDS.1677 | -
Phosphatidylglycerol synthase (n-C12:0) | CDP-1,2-didodecanoylglycerol + Glycerol 3-phosphate -> CMP + H+ + Phosphatidylglycerophosphate (didodecanoyl, n-C12:0) | cytoplasm | 2.7.8.5 | ERR2221161.contigs.RAST.CDS.1993 or ERR2221161.contigs.RAST.CDS.2515 | -
phosphatidylglycerol phosphate phosphatase (n-C14:0) | H2O + Phosphatidylglycerophosphate (didodecanoyl, n-C12:0) -> Phosphatidylglycerol (didodecanoyl, n-C12:0) + phosphate | cytoplasm | 3.1.3.27 | ERR2221161.contigs.RAST.CDS.2120 | -
Lysophospholipase L1 (2-acylglycerophosphotidate, n-C12:0) | 1-acyl-sn-glycerol 3-phosphate(2-) + H2O -> laurate + Glycerol 3-phosphate + H+ | cytoplasm | 3.1.1.5 | ERR2221161.contigs.RAST.CDS.864 | -
glycerol-3-phosphate acyltransferase (C14:0) | Glycerol 3-phosphate + Myristoyl-ACP (n-C14:0ACP) -> 1-tetradecanoyl-sn-glycerol 3-phosphate + acyl carrier protein | cytoplasm | 2.3.1.15 | (ERR2221161.contigs.RAST.CDS.1017 or ERR2221161.contigs.RAST.CDS.2454) and ERR2221161.contigs.RAST.CDS.2473 | -
1-tetradecanoyl-sn-glycerol 3-phosphate O-acyltransferase (n-C14:0) | 1-tetradecanoyl-sn-glycerol 3-phosphate + Myristoyl-ACP (n-C14:0ACP) -> acyl carrier protein + 1,2-ditetradecanoyl-sn-glycerol 3-phosphate | cytoplasm | 2.3.1.51 | ERR2221161.contigs.RAST.CDS.258 or ERR2221161.contigs.RAST.CDS.475 | -
Lysophospholipase L1 (2-acylglycerophosphotidate, n-C14:0) | 1-tetradecanoyl-sn-glycerol 3-phosphate + H2O -> Glycerol 3-phosphate + H+ + tetradecanoate (n-C14:0) | cytoplasm | 3.1.1.5 | ERR2221161.contigs.RAST.CDS.864 | -
glycerol-3-phosphate acyltransferase (C14:1) | Glycerol 3-phosphate + cis-tetradec-7-enoyl-[acyl-carrier protein] (n-C14:1) -> 1-tetradec-7-enoyl-sn-glycerol 3-phosphate + acyl carrier protein | cytoplasm | 2.3.1.15 | (ERR2221161.contigs.RAST.CDS.2454 or ERR2221161.contigs.RAST.CDS.1017) and ERR2221161.contigs.RAST.CDS.2473 | -
1-tetradec-7-enoyl-sn-glycerol 3-phosphate O-acyltransferase (n-C14:1) | 1-tetradec-7-enoyl-sn-glycerol 3-phosphate + cis-tetradec-7-enoyl-[acyl-carrier protein] (n-C14:1) -> acyl carrier protein + 1,2-ditetradec-7-enoyl-sn-glycerol 3-phosphate | cytoplasm | 2.3.1.51 | ERR2221161.contigs.RAST.CDS.475 or ERR2221161.contigs.RAST.CDS.258 | -
CDP-diacylglycerol synthetase (n-C14:1) | CTP + H+ + 1,2-ditetradec-7-enoyl-sn-glycerol 3-phosphate -> CDP-1,2-ditetradec-7-enoylglycerol + Diphosphate | cytoplasm | 2.7.7.41 | ERR2221161.contigs.RAST.CDS.1677 | -
Phosphatidylglycerol synthase (n-C14:1) | CDP-1,2-ditetradec-7-enoylglycerol + Glycerol 3-phosphate -> CMP + H+ + Phosphatidylglycerophosphate (ditetradec-7-enoyl, n-C14:1) | cytoplasm | 2.7.8.5 | ERR2221161.contigs.RAST.CDS.2515 or ERR2221161.contigs.RAST.CDS.1993 | -
phosphatidylglycerol phosphate phosphatase (n-C14:1) | H2O + Phosphatidylglycerophosphate (ditetradec-7-enoyl, n-C14:1) -> Phosphatidylglycerol (ditetradec-7-enoyl, n-C14:1) + phosphate | cytoplasm | 3.1.3.27 | ERR2221161.contigs.RAST.CDS.2120 | -
Lysophospholipase L1 (2-acylglycerophosphotidate, n-C14:1) | 1-tetradec-7-enoyl-sn-glycerol 3-phosphate + H2O -> Glycerol 3-phosphate + H+ + tetradecenoate (n-C14:1) | cytoplasm | 3.1.1.5 | ERR2221161.contigs.RAST.CDS.864 | -
glycerol-3-phosphate acyltransferase (C16:0) | Glycerol 3-phosphate + Palmitoyl-ACP (n-C16:0ACP) -> 1-hexadecanoyl-sn-glycerol 3-phosphate + acyl carrier protein | cytoplasm | 2.3.1.15 | ERR2221161.contigs.RAST.CDS.2473 and (ERR2221161.contigs.RAST.CDS.2454 or ERR2221161.contigs.RAST.CDS.1017) | -
palmitoyl-1-acylglycerol-3-phosphate O-acyltransferase | 1-hexadecanoyl-sn-glycerol 3-phosphate + Palmitoyl-CoA (n-C16:0CoA) -> CoA + 1,2-dihexadecanoyl-sn-glycerol 3-phosphate | cytoplasm | 2.3.1.51 | ERR2221161.contigs.RAST.CDS.475 or ERR2221161.contigs.RAST.CDS.258 | -
CDP-diacylglycerol synthetase (n-C16:0) | CTP + H+ + 1,2-dihexadecanoyl-sn-glycerol 3-phosphate -> CDP-1,2-dihexadecanoylglycerol + Diphosphate | cytoplasm | 2.7.7.41 | ERR2221161.contigs.RAST.CDS.1677 | -
Phosphatidylglycerol synthase (n-C16:0) | CDP-1,2-dihexadecanoylglycerol + Glycerol 3-phosphate -> CMP + H+ + Phosphatidylglycerophosphate (dihexadecanoyl, n-C16:0) | cytoplasm | 2.7.8.5 | ERR2221161.contigs.RAST.CDS.1993 or ERR2221161.contigs.RAST.CDS.2515 | -
phosphatidylglycerol phosphate phosphatase (n-C16:0) | H2O + Phosphatidylglycerophosphate (dihexadecanoyl, n-C16:0) -> Phosphatidylglycerol (dihexadecanoyl, n-C16:0) + phosphate | cytoplasm | 3.1.3.27 | ERR2221161.contigs.RAST.CDS.2120 | -
1-hexadecanoyl-sn-glycerol 3-phosphate O-acyltransferase (n-C16:0) | 1-hexadecanoyl-sn-glycerol 3-phosphate + Palmitoyl-ACP (n-C16:0ACP) -> acyl carrier protein + 1,2-dihexadecanoyl-sn-glycerol 3-phosphate | cytoplasm | 2.3.1.51 | ERR2221161.contigs.RAST.CDS.475 or ERR2221161.contigs.RAST.CDS.258 | -
Lysophospholipase L1 (2-acylglycerophosphotidate, n-C16:0) | 1-hexadecanoyl-sn-glycerol 3-phosphate + H2O -> Glycerol 3-phosphate + H+ + Hexadecanoate (n-C16:0) | cytoplasm | 3.1.1.5 | ERR2221161.contigs.RAST.CDS.864 | -
glycerol-3-phosphate acyltransferase (C16:1) | Glycerol 3-phosphate + cis-hexadec-9-enoyl-[acyl-carrier protein] (n-C16:1) -> 1-hexadec-9-enoyl-sn-glycerol 3-phosphate + acyl carrier protein | cytoplasm | 2.3.1.15 | ERR2221161.contigs.RAST.CDS.2473 and (ERR2221161.contigs.RAST.CDS.2454 or ERR2221161.contigs.RAST.CDS.1017) | -
1-hexadec-7-enoyl-sn-glycerol 3-phosphate O-acyltransferase (n-C16:1) | 1-hexadec-9-enoyl-sn-glycerol 3-phosphate + cis-hexadec-9-enoyl-[acyl-carrier protein] (n-C16:1) -> acyl carrier protein + 1,2-dihexadec-9-enoyl-sn-glycerol 3-phosphate | cytoplasm | 2.3.1.51 | ERR2221161.contigs.RAST.CDS.258 or ERR2221161.contigs.RAST.CDS.475 | -
CDP-diacylglycerol synthetase (n-C16:1) | CTP + H+ + 1,2-dihexadec-9-enoyl-sn-glycerol 3-phosphate -> CDP-1,2-dihexadec-9-enoylglycerol + Diphosphate | cytoplasm | 2.7.7.41 | ERR2221161.contigs.RAST.CDS.1677 | -
Phosphatidylglycerol synthase (n-C16:1) | CDP-1,2-dihexadec-9-enoylglycerol + Glycerol 3-phosphate -> CMP + H+ + Phosphatidylglycerophosphate (dihexadec-9-enoyl, n-C16:1) | cytoplasm | 2.7.8.5 | ERR2221161.contigs.RAST.CDS.2515 or ERR2221161.contigs.RAST.CDS.1993 | -
phosphatidylglycerol phosphate phosphatase (n-C16:1) | H2O + Phosphatidylglycerophosphate (dihexadec-9-enoyl, n-C16:1) -> Phosphatidylglycerol (dihexadec-9-enoyl, n-C16:1) + phosphate | cytoplasm | 3.1.3.27 | ERR2221161.contigs.RAST.CDS.2120 | -
Lysophospholipase L1 (2-acylglycerophosphotidate, n-C16:1) | 1-hexadec-9-enoyl-sn-glycerol 3-phosphate + H2O -> Glycerol 3-phosphate + H+ + Hexadecenoate (n-C16:1) | cytoplasm | 3.1.1.5 | ERR2221161.contigs.RAST.CDS.864 | -
glycerol-3-phosphate acyltransferase (C18:0) | Glycerol 3-phosphate + Octadecanoyl-ACP (n-C18:0ACP) -> 1-octadecanoyl-sn-glycerol 3-phosphate + acyl carrier protein | cytoplasm | 2.3.1.15 | (ERR2221161.contigs.RAST.CDS.1017 or ERR2221161.contigs.RAST.CDS.2454) and ERR2221161.contigs.RAST.CDS.2473 | -
stearoyl-1-acylglycerol-3-phosphate O-acyltransferase | 1-octadecanoyl-sn-glycerol 3-phosphate + Stearoyl-CoA (n-C18:0CoA) -> CoA + 1,2-dioctadecanoyl-sn-glycerol 3-phosphate | cytoplasm | 2.3.1.51 | ERR2221161.contigs.RAST.CDS.258 or ERR2221161.contigs.RAST.CDS.475 | -
CDP-diacylglycerol synthetase (n-C18:0) | CTP + H+ + 1,2-dioctadecanoyl-sn-glycerol 3-phosphate -> CDP-1,2-dioctadecanoylglycerol + Diphosphate | cytoplasm | 2.7.7.41 | ERR2221161.contigs.RAST.CDS.1677 | -
Phosphatidylglycerol synthase (n-C18:0) | CDP-1,2-dioctadecanoylglycerol + Glycerol 3-phosphate -> CMP + H+ + Phosphatidylglycerophosphate (dioctadecanoyl, n-C18:0) | cytoplasm | 2.7.8.5 | ERR2221161.contigs.RAST.CDS.1993 or ERR2221161.contigs.RAST.CDS.2515 | -
phosphatidylglycerol phosphate phosphatase (n-C18:0) | H2O + Phosphatidylglycerophosphate (dioctadecanoyl, n-C18:0) -> Phosphatidylglycerol (dioctadecanoyl, n-C18:0) + phosphate | cytoplasm | 3.1.3.27 | ERR2221161.contigs.RAST.CDS.2120 | -
Phosphatidylserine syntase (n-C18:0) | CDP-1,2-dioctadecanoylglycerol + L-serine -> CMP + H+ + phosphatidylserine (dioctadecanoyl, n-C18:0) | cytoplasm | 2.7.8.8 | - | -
Phosphatidylserine decarboxylase (n-C18:0) | H+ + phosphatidylserine (dioctadecanoyl, n-C18:0) -> CO2 + phosphatidylethanolamine (dioctadecanoyl, n-C18:0) | cytoplasm | 4.1.1.65 | - | -
1-octadecanoyl-sn-glycerol 3-phosphate O-acyltransferase (n-C18:0) | 1-octadecanoyl-sn-glycerol 3-phosphate + Octadecanoyl-ACP (n-C18:0ACP) -> acyl carrier protein + 1,2-dioctadecanoyl-sn-glycerol 3-phosphate | cytoplasm | 2.3.1.51 | ERR2221161.contigs.RAST.CDS.258 or ERR2221161.contigs.RAST.CDS.475 | -
Lysophospholipase L1 (2-acylglycerophosphotidate, n-C18:0) | 1-octadecanoyl-sn-glycerol 3-phosphate + H2O -> Glycerol 3-phosphate + H+ + octadecanoate (n-C18:0) | cytoplasm | 3.1.1.5 | ERR2221161.contigs.RAST.CDS.864 | -
glycerol-3-phosphate acyltransferase (C18:1) | Glycerol 3-phosphate + cis-octadec-11-enoyl-[acyl-carrier protein] (n-C18:1) -> 1-octadec-11-enoyl-sn-glycerol 3-phosphate + acyl carrier protein | cytoplasm | 2.3.1.15 | (ERR2221161.contigs.RAST.CDS.2454 or ERR2221161.contigs.RAST.CDS.1017) and ERR2221161.contigs.RAST.CDS.2473 | -
1-octadec-7-enoyl-sn-glycerol 3-phosphate O-acyltransferase (n-C18:1) | 1-octadec-11-enoyl-sn-glycerol 3-phosphate + cis-octadec-11-enoyl-[acyl-carrier protein] (n-C18:1) -> acyl carrier protein + 1,2-dioctadec-11-enoyl-sn-glycerol 3-phosphate | cytoplasm | 2.3.1.51 | ERR2221161.contigs.RAST.CDS.258 or ERR2221161.contigs.RAST.CDS.475 | -
CDP-diacylglycerol synthetase (n-C18:1) | CTP + H+ + 1,2-dioctadec-11-enoyl-sn-glycerol 3-phosphate -> CDP-1,2-dioctadec-11-enoylglycerol + Diphosphate | cytoplasm | 2.7.7.41 | ERR2221161.contigs.RAST.CDS.1677 | -
Phosphatidylglycerol synthase (n-C18:1) | CDP-1,2-dioctadec-11-enoylglycerol + Glycerol 3-phosphate -> CMP + H+ + Phosphatidylglycerophosphate (dioctadec-11-enoyl, n-C18:1) | cytoplasm | 2.7.8.5 | ERR2221161.contigs.RAST.CDS.1993 or ERR2221161.contigs.RAST.CDS.2515 | -
phosphatidylglycerol phosphate phosphatase (n-C18:1) | H2O + Phosphatidylglycerophosphate (dioctadec-11-enoyl, n-C18:1) -> Phosphatidylglycerol (dioctadec-11-enoyl, n-C18:1) + phosphate | cytoplasm | 3.1.3.27 | ERR2221161.contigs.RAST.CDS.2120 | -
Lysophospholipase L1 (2-acylglycerophosphotidate, n-C18:1) | 1-octadec-11-enoyl-sn-glycerol 3-phosphate + H2O -> Glycerol 3-phosphate + H+ + octadecenoate (n-C18:1) | cytoplasm | 3.1.1.5 | ERR2221161.contigs.RAST.CDS.864 | -
anteisopentadecanoyl-glycerol-3-phosphate O-acyltransferase | fa4coa,Anteiso-C15:0 CoA Anteisopentadecanoyl-CoA + Glycerol 3-phosphate + H+ -> 1-anteisopentadecanoyl-sn-glycerol 3-phosphate (12-methyl-tetradecanoyl, anteiso-C15) + CoA | cytoplasm | 2.3.1.15 | ERR2221161.contigs.RAST.CDS.2473 and (ERR2221161.contigs.RAST.CDS.2454 or ERR2221161.contigs.RAST.CDS.1017) | -
anteisopentadecanoyl-1-acylglycerol-3-phosphate O-acyltransferase | 1-anteisopentadecanoyl-sn-glycerol 3-phosphate (12-methyl-tetradecanoyl, anteiso-C15) + fa4coa,Anteiso-C15:0 CoA Anteisopentadecanoyl-CoA -> CoA + H+ + 1,2-dianteisopentadecanoyl-sn-glycerol 3-phosphate (12-methyl-tetradecanoyl, anteiso-C15) | cytoplasm | 2.3.1.51 | ERR2221161.contigs.RAST.CDS.258 or ERR2221161.contigs.RAST.CDS.475 | -
anteisopentadecanoyl-phosphatidate cytidylyltransferase | CTP + H+ + 1,2-dianteisopentadecanoyl-sn-glycerol 3-phosphate (12-methyl-tetradecanoyl, anteiso-C15) -> CDP-1,2-dianteisopentadecanoylglycerol (12-methyl-tetradecanoyl, anteiso-C15) + Diphosphate | cytoplasm | 2.7.7.41 | ERR2221161.contigs.RAST.CDS.1677 | -
anteisopentadecanoyl-CDPdiacylglycerolsn-glycerol-3-phosphate 3-phosphatidyltransferase | CDP-1,2-dianteisopentadecanoylglycerol (12-methyl-tetradecanoyl, anteiso-C15) + Glycerol 3-phosphate -> CMP + H+ + Phosphatidylglycerophosphate (12-methyl-tetradecanoyl, anteiso-C15) | cytoplasm | 2.7.8.5 | ERR2221161.contigs.RAST.CDS.1993 or ERR2221161.contigs.RAST.CDS.2515 | -